TIMP2
Organism: Macaca mulatta

Receptors in cell-cell communication lists:
ITGA3: listed by ConnectomeDB2025; inferred from the human pair; PMID 12887919, 16326706
ITGB1: listed by ConnectomeDB2025; inferred from the human pair; PMID 12887919, 16326706
MMP14: listed by ConnectomeDB2025; inferred from the human pair; PMID 18055817
MMP2: listed by ConnectomeDB2025; inferred from the human pair; PMID 12755684, 14631378